Organism: Steinernema carpocapsae. Proteins placed by automatic annotation (unreviewed entries).

Member: molybdopterin synthase (EC 2.8.1.12). Genes: L596_007370 (A0A4U5P9R9)
  2 [molybdopterin-synthase sulfur-carrier protein]-C-terminal-Gly-aminoethanethioate + cyclic pyranopterin phosphate + H2O = molybdopterin + 2 [molybdopterin-synthase sulfur-carrier protein]-C-terminal Gly-Gly + 2 H(+) [RHEA:26333]
Member: molybdopterin molybdotransferase (EC 2.10.1.1); molybdopterin adenylyltransferase (EC 2.7.7.75). Genes: L596_030812 (A0A4U5LNU2)
  adenylyl-molybdopterin + molybdate = Mo-molybdopterin + AMP + H(+) [RHEA:35047]
  molybdopterin + ATP + H(+) = adenylyl-molybdopterin + diphosphate [RHEA:31331]
Member: cyclic pyranopterin monophosphate synthase (EC 4.6.1.17); GTP 3',8-cyclase (EC 4.1.99.22). Genes: L596_027939 (A0A4U5LX19)
  (8S)-3',8-cyclo-7,8-dihydroguanosine 5'-triphosphate = cyclic pyranopterin phosphate + diphosphate [RHEA:49580]
  GTP + AH2 + S-adenosyl-L-methionine = (8S)-3',8-cyclo-7,8-dihydroguanosine 5'-triphosphate + 5'-deoxyadenosine + L-methionine + A + H(+) [RHEA:49576]
Other members. Genes: L596_019094 (A0A4U5N6N5)

Pathway: molybdopterin biosynthesis (cofactor biosynthesis) in Steinernema carpocapsae.
